Organism: Mus musculus (translated from human by orthology)

Regulation collected from pathway and interaction resources:
1. Transcription factors without a cited paper, each regulates transcription of [this gene product]: Stat1 [KEGG, PAZAR, DoRothEA confidence A]

Target: Zfp9
Identifier: Q8BIS1